A KEGG organism pathway
Organism: Alkalihalobacillus sp. LMS39 (Prokaryotes > Bacteria > Bacilli > Alkalihalobacillus)
The steps and any description are KEGG's general ones. This genome's genes are matched to them by orthology.

## Interactions and regulation (reference wiring, genes placed by orthology)
Key: -> activation, -| inhibition, => induced expression, =| repressed expression, --- binding, -+- dissociation, ..> indirect effect, -/- lost interaction, ... state change.
MM271_20985 [luxS] is linked to R-THMF (relation type not given)
MM271_22835 [spo0F] -> spo0A (phosphorylation)
MM271_07905 [spo0B] -> spo0A (phosphorylation)

## Genes
MM271_20985: S-ribosylhomocysteine lyase [K07173; EC 4.4.1.21]
hfq (MM271_16220): RNA chaperone Hfq [K03666]
trpE (MM271_13870): anthranilate synthase component I [K01657; EC 4.1.3.27]
MM271_08685: ABC transporter substrate-binding protein [K01999]
MM271_08665: branched-chain amino acid ABC transporter permease [K01997]
MM271_08670: branched-chain amino acid ABC transporter permease [K01998]
MM271_08675: ABC transporter ATP-binding protein [K01995]
MM271_08680: ABC transporter ATP-binding protein [K01996]
MM271_18925: RICIN domain-containing protein [K01728; EC 4.2.2.2]
MM271_03495: long-chain fatty acid--CoA ligase [K01897; EC 6.2.1.3]
MM271_08605: long-chain fatty acid--CoA ligase [K01897; EC 6.2.1.3]
MM271_19635: long-chain-fatty-acid--CoA ligase [K01897; EC 6.2.1.3]
MM271_19650: long-chain-fatty-acid--CoA ligase [K01897; EC 6.2.1.3]
MM271_09780: glycoside hydrolase family 5 protein [K01218; EC 3.2.1.78]
ribD (MM271_14435): bifunctional diaminohydroxyphosphoribosylaminopyrimidine deaminase/5-amino-6-(5-phosphoribosylamino)uracil reductase RibD [K11752; EC 3.5.4.26, 1.1.1.193]
MM271_00105: peptide-binding protein [K02035]
MM271_04095: ABC transporter substrate-binding protein [K02035]
MM271_11535: ABC transporter substrate-binding protein [K02035]
MM271_00110: ABC transporter permease [K02033]
MM271_06525: ABC transporter permease [K02033]
MM271_00115: ABC transporter permease [K02034]
MM271_06530: ABC transporter permease [K02034]
MM271_12395: ABC transporter permease subunit [K02034]
MM271_00095: ABC transporter ATP-binding protein [K02031]
MM271_04110: ABC transporter ATP-binding protein [K02031]
MM271_06510: ABC transporter ATP-binding protein [K02031]
MM271_00100: dipeptide ABC transporter ATP-binding protein [K02032]
MM271_06515: dipeptide ABC transporter ATP-binding protein [K02032]
MM271_11555: dipeptide/oligopeptide/nickel ABC transporter ATP-binding protein [K02032]
yidC (MM271_07665): membrane protein insertase YidC [K03217]
spoIIIJ (MM271_23735): YidC family membrane integrase SpoIIIJ [K03217]
MM271_22360: competence protein ComK [K02250]
secD (MM271_08030): protein translocase subunit SecD [K12257]
secE (MM271_00630): preprotein translocase subunit SecE [K03073]
secG (MM271_21545): preprotein translocase subunit SecG [K03075]
secY (MM271_00805): preprotein translocase subunit SecY [K03076]
yajC (MM271_07990): preprotein translocase subunit YajC [K03210]
secA (MM271_21840): preprotein translocase subunit SecA [K03070; EC 7.4.2.8]
ftsY (MM271_16805): signal recognition particle-docking protein FtsY [K03110]
ffh (MM271_16795): signal recognition particle protein [K03106; EC 3.6.5.4]
MM271_22000: response regulator transcription factor [K07692]
MM271_22835: response regulator [K02490]
MM271_07905: sporulation initiation phosphotransferase B [K06375; EC 2.7.-.-]
spo0A (MM271_10190): sporulation transcription factor Spo0A [K07699]
MM271_06915: helix-turn-helix transcriptional regulator [K20480]

Name of this pathway: Quorum sensing - Alkalihalobacillus sp. LMS39
KEGG pathway alkl02024
Class: Cellular Processes > Cellular community - prokaryotes
